Organism: Musa acuminata
Source: MapMan bin assignment (PLAZA 5.0)

Genes assigned to this bin (2):
- Ma08_g18880
- Ma11_g09240

MapMan bin: Cellular respiration > tricarboxylic acid cycle > succinate dehydrogenase complex > assembly > flavinylation factor (SDHAF2)
Identifier: 2.3.6.2.1
Parent bin: Cellular respiration > tricarboxylic acid cycle > succinate dehydrogenase complex > assembly
